Organism: Odocoileus virginianus. Proteins placed by automatic annotation (unreviewed entries).

Member: cholesterol monooxygenase (side-chain-cleaving) (EC 1.14.15.6). Genes: CYP11A1 (A0A6J0VNK9)
  6 reduced [adrenodoxin] + cholesterol + 3 O2 + 6 H(+) = 4-methylpentanal + pregnenolone + 6 oxidized [adrenodoxin] + 4 H2O [RHEA:35739]
  (20R,22R)-20,22-dihydroxycholesterol + 2 reduced [adrenodoxin] + O2 + 2 H(+) = 4-methylpentanal + pregnenolone + 2 oxidized [adrenodoxin] + 2 H2O [RHEA:34343]
  2 reduced [adrenodoxin] + cholesterol + O2 + 2 H(+) = (22R)-hydroxycholesterol + 2 oxidized [adrenodoxin] + H2O [RHEA:34335]
Member. Genes: STAR (A0A6J0W3N0)
  cholesterol(in) = cholesterol(out) [RHEA:39747]
Member: galactosylceramidase (EC 3.2.1.46); glucosylceramidase (EC 3.2.1.45). Genes: GBA1 (A0A6J0Z2Y7)
  a beta-D-glucosyl-(1<->1')-N-acylsphing-4-enine + cholesterol = cholesteryl 3-beta-D-glucoside + an N-acylsphing-4-enine [RHEA:58264]
  a beta-D-galactosyl-(1<->1')-N-acylsphing-4-enine + H2O = D-galactose + an N-acylsphing-4-enine [RHEA:14297]
  cholesteryl 3-beta-D-glucoside + H2O = cholesterol + D-glucose [RHEA:11956]
  beta-D-glucosyl-N-(9Z-octadecenoyl)-sphing-4E-enine + cholesterol = N-(9Z-octadecenoyl)-sphing-4-enine + cholesteryl 3-beta-D-glucoside [RHEA:58324]
  a beta-D-glucosyl-(1<->1')-N-acylsphing-4-enine + H2O = an N-acylsphing-4-enine + D-glucose [RHEA:13269]
  1-(beta-D-galactosyl)-N-dodecanoylsphing-4-enine + cholesterol = cholesteryl 3-beta-D-galactoside + N-dodecanoylsphing-4-enine [RHEA:70255]
  a beta-D-galactosyl-(1<->1')-N-acylsphing-4-enine + cholesterol = cholesteryl 3-beta-D-galactoside + an N-acylsphing-4-enine [RHEA:70235]
  a beta-D-xylosyl-(1<->1')-N-acylsphing-4-enine + cholesterol = cholesteryl 3-beta-D-xyloside + an N-acylsphing-4-enine [RHEA:70239]
  beta-D-glucosyl-N-dodecanoylsphing-4-enine + cholesterol = N-dodecanoylsphing-4-enine + cholesteryl 3-beta-D-glucoside [RHEA:70307]
  beta-D-glucosyl-(1<->1)-N-octadecanoylsphing-4-enine + cholesterol = cholesteryl 3-beta-D-glucoside + N-octadecanoylsphing-4-enine [RHEA:70311]
  beta-D-xylosyl-(1<->1')-N-(9Z-octadecenoyl)-sphing-4-enine + cholesterol = cholesteryl 3-beta-D-xyloside + N-(9Z-octadecenoyl)-sphing-4-enine [RHEA:70251]
  beta-D-glucosyl-N-octanoylsphing-4E-enine + cholesterol = N-octanoylsphing-4-enine + cholesteryl 3-beta-D-glucoside [RHEA:70303]
  beta-D-glucosyl-(1<->1')-N-(15Z-tetracosenoyl)-sphing-4-enine + cholesterol = N-(15Z-tetracosenoyl)-sphing-4-enine + cholesteryl 3-beta-D-glucoside [RHEA:70315]

Pathway: cholesterol metabolism (steroid metabolism) in Odocoileus virginianus.
